Pathway: Tryptophan metabolism - Mycoplasmopsis californica ST-6
KEGG pathway mcr00380
Organism: Mycoplasmopsis californica ST-6 (Prokaryotes > Bacteria > Mycoplasmatota > Mycoplasmopsis)
The steps and any description are KEGG's general ones. This genome's genes are matched to them by orthology.
Class: Metabolism > Amino acid metabolism

Reactions:
* Indole-3-acetaldehyde => Indole-3-acetate. Indole-3-acetaldehyde + NAD+ + H2O <=> Indole-3-acetate + NADH + H+ (R02678, EC 1.2.1.3). Catalysed by aldehyde dehydrogenase (NAD+): MCFN_03025.
* 2-Oxoadipate => Glutaryl-CoA. 2-Oxoadipate + CoA + NAD+ <=> Glutaryl-CoA + CO2 + NADH + H+ (R01933, EC 1.2.1.-). Catalysed by dihydrolipoyl dehydrogenase: pdhD (MCFN_00115), MCFN_01240.
* 5-Hydroxyindoleacetaldehyde => 5-Hydroxyindoleacetate. 5-Hydroxyindoleacetaldehyde + NAD+ + H2O <=> 5-Hydroxyindoleacetate + H+ + NADH (R04903, EC 1.2.1.3). Catalysed by aldehyde dehydrogenase (NAD+): MCFN_03025.
